One subsystem of EMBL GEMs Edaphobacter aggregans DSM 19364, a genome-scale metabolic model of Edaphobacter aggregans DSM 19364: 11 reactions and 14 genes.
The model file names no subsystems; reactions are grouped by the subsystem or pathway that their identifiers have in BiGG, VMH, KEGG or MetaCyc, so a group may be only a fragment of its pathway.

reaction | equation | compartment | EC | gene rule | PMID
Alanine racemase | L-Alanine ⇌ D-Alanine | cytosol | 5.1.1.1 | WP_084079813.1 | -
L-alanine transaminase | 2-Oxoglutarate + L-Alanine ⇌ L-Glutamate + Pyruvate | cytosol | 2.6.1.2 | WP_035350318.1 or WP_035350435.1 or WP_051979604.1 | -
Aspartate transaminase | 2-Oxoglutarate + L-Aspartate ⇌ L-Glutamate + Oxaloacetate | cytosol | 2.6.1.1 | WP_035348654.1 or WP_035350435.1 or WP_051979604.1 | -
E L-alanine-alpha-keto acid aminotransferase | L-Alanine + Oxaloacetate ⇌ L-Aspartate + Pyruvate | cytosol | 2.6.1.12 | WP_035347581.1 | -
Asparagine synthase (glutamine-hydrolysing) | L-Aspartate + ATP + L-Glutamine + H2O → AMP + L-Asparagine + L-Glutamate + H+ + Diphosphate | cytosol | 6.3.5.4 | WP_035351581.1 or WP_035352141.1 or WP_035354363.1 | -
L-asparaginase | L-Asparagine + H2O → L-Aspartate + Ammonium | cytosol | 3.5.1.38 | WP_035359008.1 or WP_051978700.1 | -
Asparagine synthetase | L-Aspartate + ATP + Ammonium → AMP + L-Asparagine + H+ + Diphosphate | cytosol | 6.3.1.1 | WP_035359008.1 | -
L-aspartate oxidase | L-Aspartate + H2O + O2 → Hydrogen peroxide + Ammonium + Oxaloacetate | cytosol | 1.4.3.2 | WP_064742635.1 | -
L-aspartase | L-Aspartate → Fumarate + Ammonium | cytosol | 4.3.1.1 | WP_051979674.1 | -
Aspartate semialdehyde dehydrogenase  irreversible | 4-Phospho-L-aspartate + H+ + NADPH → L-Aspartate 4-semialdehyde + NADP+ + Phosphate | cytosol | 1.2.1.11 | WP_035348742.1 | -
L-asparaginase | L-Asparagine + H2O → L-Aspartate + Ammonium | periplasm | 3.5.1.38 | WP_035359008.1 | -

Subsystem: Alanine and Aspartate Metabolism